Organism: Nonomuraea aridisoli. Proteins placed by automatic annotation (unreviewed entries).

Sub-pathway: 7,8-dihydroneopterin triphosphate from GTP
Step 1 of 1: GTP cyclohydrolase I (EC 3.5.4.16). Genes: folE (C1J01_35875, A0A2W2DFG0)
  GTP + H2O = 7,8-dihydroneopterin 3'-triphosphate + formate + H(+) [RHEA:17473]

Pathway: 7,8-dihydroneopterin triphosphate biosynthesis (cofactor biosynthesis) in Nonomuraea aridisoli.
